Organism: Leucopsar rothschildi. Proteins placed by automatic annotation (unreviewed entries).

Member: NAD(P)H oxidase (H2O2-forming) (EC 1.6.3.1). Genes: Duox2 (LEUROT_R02025, A0A7K8EEI1)
  NADH + O2 + H(+) = H2O2 + NAD(+) [RHEA:11264]
  NADPH + O2 + H(+) = H2O2 + NADP(+) [RHEA:11260]

Pathway: thyroid hormone biosynthesis (hormone biosynthesis) in Leucopsar rothschildi.
